Organism: Fragaria vesca
Source: MapMan bin assignment (PLAZA 5.0)

Genes assigned to this bin (4):
FvH4_7g07841, FvH4_2g05941, FvH4_7g08260, FvH4_1g01060

MapMan bin: RNA biosynthesis > RNA polymerase II-dependent transcription > RNA polymerase-II phosphorylation/dephosphorylation > group-II phosphatase
Identifier: 15.3.2.3
Parent bin: RNA biosynthesis > RNA polymerase II-dependent transcription > RNA polymerase-II phosphorylation/dephosphorylation
